Lipoprotein biosynthesis (N-acyl transfer) in Amazonocrinis nigriterrae CENA67

Class: Protein modification. Proteins placed by automatic annotation (unreviewed entries).

Member: apolipoprotein N-acyltransferase (EC 2.3.1.269). Genes: lnt (I8748_28150, A0A8J7LBQ4)
  N-terminal S-1,2-diacyl-sn-glyceryl-L-cysteinyl-[lipoprotein] + a glycerophospholipid = N-acyl-S-1,2-diacyl-sn-glyceryl-L-cysteinyl-[lipoprotein] + a 2-acyl-sn-glycero-3-phospholipid + H(+) [RHEA:48228]
